Organism: Sphingorhabdus wooponensis. Proteins placed by automatic annotation (unreviewed entries).

Sub-pathway: biotin from 7,8-diaminononanoate
Step 2 of 2: biotin synthase (EC 2.8.1.6). Genes: bioB (D7D48_04795, A0A3R8QAQ3)
  (4R,5S)-dethiobiotin + (sulfur carrier)-SH + 2 reduced [2Fe-2S]-[ferredoxin] + 2 S-adenosyl-L-methionine = (sulfur carrier)-H + biotin + 2 5'-deoxyadenosine + 2 L-methionine + 2 oxidized [2Fe-2S]-[ferredoxin] [RHEA:22060]

Pathway: biotin biosynthesis (cofactor biosynthesis) in Sphingorhabdus wooponensis.
